Platelet calcium homeostasis

Organism: Saccharomyces cerevisiae
Source: Reactome R-SCE-418360

Inferred computationally, by protein orthology, from the curated human pathway; names of forms and residue numbers follow that pathway's proteins.

Evidence (PubMed): 19422456, 18308196

Parent pathway: Platelet homeostasis
Child pathways:
- Reduction of cytosolic Ca++ levels

Members (sub-pathways included) (1): PMC1